Minicystis-rosea (paromita98/RECONSTRUCTION-OF-GENOME-SCALE-METABOLIC-MODEL): icosapentaenoate biosynthesis III (8-desaturase, mammals)
Organism: Minicystis rosea
33 reactions and 2 genes.

1. Butanoate:CoA ligase (AMP-forming) (rxn00873_c0), EC 6.2.1.3
   ATP + CoA + Butyrate => H+ + AMP + PPi + Butyryl-CoA  (cytosol)
   Genes: NZ_CP016211_1_3178765_3177107 or NZ_CP016211_1_8035428_8036978

2. Palmitate:CoA ligase (AMP-forming) (rxn00947_c0), EC 6.2.1.3
   ATP + CoA + Palmitate => H+ + AMP + PPi + Palmitoyl-CoA  (cytosol)
   Genes: NZ_CP016211_1_3178765_3177107 or NZ_CP016211_1_8035428_8036978

3. FACOAL140(ISO) (rxn05247_c0), EC 6.2.1.3
   ATP + CoA + fa1 => AMP + PPi + fa1coa  (cytosol)
   Genes: NZ_CP016211_1_3178765_3177107 or NZ_CP016211_1_8035428_8036978

4. FACOAL150(anteiso) (rxn05248_c0), EC 6.2.1.3
   ATP + CoA + fa4 => AMP + PPi + fa4coa  (cytosol)
   Genes: NZ_CP016211_1_3178765_3177107 or NZ_CP016211_1_8035428_8036978

5. FACOAL150(ISO) (rxn05249_c0), EC 6.2.1.3
   ATP + CoA + fa3 => AMP + PPi + fa3coa  (cytosol)
   Genes: NZ_CP016211_1_3178765_3177107 or NZ_CP016211_1_8035428_8036978

6. FACOAL160(ISO) (rxn05250_c0), EC 6.2.1.3
   ATP + CoA + fa6 => AMP + PPi + fa6coa  (cytosol)
   Genes: NZ_CP016211_1_3178765_3177107 or NZ_CP016211_1_8035428_8036978

7. FACOAL170(anteiso) (rxn05251_c0), EC 6.2.1.3
   ATP + CoA + fa12 => AMP + PPi + fa12coa  (cytosol)
   Genes: NZ_CP016211_1_3178765_3177107 or NZ_CP016211_1_8035428_8036978

8. FACOAL170(ISO) (rxn05252_c0), EC 6.2.1.3
   ATP + CoA + fa11 => AMP + PPi + fa11coa  (cytosol)
   Genes: NZ_CP016211_1_3178765_3177107 or NZ_CP016211_1_8035428_8036978

9. acyl-coenzyme A ligase (rxn05736_c0), EC 6.2.1.3
   ATP + CoA + Myristic acid => H+ + AMP + PPi + Myristoyl-CoA  (cytosol)
   Genes: NZ_CP016211_1_3178765_3177107 or NZ_CP016211_1_8035428_8036978

10. fatty-acid-CoA ligase (decanoate transport via vectoral Co-A coupling) (rxn08448_c0), EC 6.2.1.3
   ATP [cytosol] + CoA [cytosol] + H+ [extracellular space] + Decanoate [extracellular space] => 2 H+ [cytosol] + AMP [cytosol] + PPi [cytosol] + Decanoyl-CoA [cytosol]
   Genes: NZ_CP016211_1_3178765_3177107 or NZ_CP016211_1_8035428_8036978

11. fatty-acid-CoA ligase (dodecanoate transport via vectoral Co-A coupling) (rxn08449_c0), EC 6.2.1.3
   ATP [cytosol] + CoA [cytosol] + H+ [extracellular space] + ddca [extracellular space] => 2 H+ [cytosol] + AMP [cytosol] + PPi [cytosol] + Lauroyl-CoA [cytosol]
   Genes: NZ_CP016211_1_3178765_3177107 or NZ_CP016211_1_8035428_8036978

12. fatty-acid-CoA ligase (tetradecanoate transport via vectoral Co-A coupling) (rxn08450_c0), EC 6.2.1.3
   ATP [cytosol] + CoA [cytosol] + H+ [extracellular space] + Myristic acid [extracellular space] => 2 H+ [cytosol] + AMP [cytosol] + PPi [cytosol] + Myristoyl-CoA [cytosol]
   Genes: NZ_CP016211_1_3178765_3177107 or NZ_CP016211_1_8035428_8036978

13. fatty-acid-CoA ligase (tetradecenoate transport via vectoral Co-A coupling) (rxn08451_c0), EC 6.2.1.3
   ATP [cytosol] + CoA [cytosol] + H+ [extracellular space] + tetradecenoate [extracellular space] => H+ [cytosol] + AMP [cytosol] + PPi [cytosol] + Tetradecenoyl-CoA [cytosol]
   Genes: NZ_CP016211_1_3178765_3177107 or NZ_CP016211_1_8035428_8036978

14. fatty-acid-CoA ligase (hexadecanoate transport via vectoral Co-A coupling) (rxn08452_c0), EC 6.2.1.3
   ATP [cytosol] + CoA [cytosol] + H+ [extracellular space] + Palmitate [extracellular space] => 2 H+ [cytosol] + AMP [cytosol] + PPi [cytosol] + Palmitoyl-CoA [cytosol]
   Genes: NZ_CP016211_1_3178765_3177107 or NZ_CP016211_1_8035428_8036978

15. fatty-acid-CoA ligase (hexadecenoate transport via vectoral Co-A coupling) (rxn08453_c0), EC 6.2.1.3
   ATP [cytosol] + CoA [cytosol] + H+ [extracellular space] + hexadecenoate [extracellular space] => H+ [cytosol] + AMP [cytosol] + PPi [cytosol] + Hexadecenoyl-CoA [cytosol]
   Genes: NZ_CP016211_1_3178765_3177107 or NZ_CP016211_1_8035428_8036978

16. fatty-acid-CoA ligase (octadecanoate transport via vectoral Co-A coupling) (rxn08454_c0), EC 6.2.1.3
   ATP [cytosol] + CoA [cytosol] + H+ [extracellular space] + ocdca [extracellular space] => 2 H+ [cytosol] + AMP [cytosol] + PPi [cytosol] + strcoa [cytosol]
   Genes: NZ_CP016211_1_3178765_3177107 or NZ_CP016211_1_8035428_8036978

17. fatty-acid-CoA ligase (octadecenoate transport via vectoral Co-A coupling) (rxn08455_c0), EC 6.2.1.3
   ATP [cytosol] + CoA [cytosol] + H+ [extracellular space] + octadecenoate [extracellular space] => H+ [cytosol] + AMP [cytosol] + PPi [cytosol] + Octadecenoyl-CoA [cytosol]
   Genes: NZ_CP016211_1_3178765_3177107 or NZ_CP016211_1_8035428_8036978

18. fatty-acid-CoA ligase (hexanoate transport via vectoral Co-A coupling) (rxn08456_c0), EC 6.2.1.3
   ATP [cytosol] + CoA [cytosol] + H+ [extracellular space] + Hexanoate [extracellular space] => 2 H+ [cytosol] + AMP [cytosol] + PPi [cytosol] + Hexanoyl-CoA [cytosol]
   Genes: NZ_CP016211_1_3178765_3177107 or NZ_CP016211_1_8035428_8036978

19. fatty-acid-CoA ligase (octanoate transport via vectoral Co-A coupling) (rxn08457_c0), EC 6.2.1.3
   ATP [cytosol] + CoA [cytosol] + H+ [extracellular space] + octanoate [extracellular space] => 2 H+ [cytosol] + AMP [cytosol] + PPi [cytosol] + Octanoyl-CoA [cytosol]
   Genes: NZ_CP016211_1_3178765_3177107 or NZ_CP016211_1_8035428_8036978

20. octanoyl-CoA ligase (rxn09444_c0), EC 6.2.1.3
   ATP + CoA + octanoate => H+ + AMP + PPi + Octanoyl-CoA  (cytosol)
   Genes: NZ_CP016211_1_3178765_3177107 or NZ_CP016211_1_8035428_8036978

21. fatty-acid--CoA ligase (octadecynoate) (rxn09447_c0), EC 6.2.1.3
   ATP + CoA + octadecynoate => AMP + PPi + Octadecynoyl-CoA  (cytosol)
   Genes: NZ_CP016211_1_3178765_3177107 or NZ_CP016211_1_8035428_8036978

22. acyl-coenzyme A ligase (rxn09449_c0), EC 6.2.1.3
   ATP + CoA + ocdca => H+ + AMP + PPi + strcoa  (cytosol)
   Genes: NZ_CP016211_1_3178765_3177107 or NZ_CP016211_1_8035428_8036978

23. acyl-coenzyme A ligase (rxn09452_c0), EC 6.2.1.3
   ATP + CoA + ddca => H+ + AMP + PPi + Lauroyl-CoA  (cytosol)
   Genes: NZ_CP016211_1_3178765_3177107 or NZ_CP016211_1_8035428_8036978

24. fatty-acid--CoA ligase (decanoate), peroxisomal (rxn09453_c0), EC 6.2.1.3
   ATP + CoA + Decanoate => H+ + AMP + PPi + Decanoyl-CoA  (cytosol)
   Genes: NZ_CP016211_1_3178765_3177107 or NZ_CP016211_1_8035428_8036978

25. fatty-acid--CoA ligase (Iso-C16:1) (rxn10019_c0), EC 6.2.1.3
   ATP + CoA + Fatty acid (Iso-C16:1) <=> H+ + AMP + PPi + Iso-C16:1 CoA  (cytosol)
   Genes: NZ_CP016211_1_3178765_3177107 or NZ_CP016211_1_8035428_8036978

26. fatty-acid--CoA ligase (anteiso-C17:1) (rxn10020_c0), EC 6.2.1.3
   ATP + CoA + Fatty acid (Anteiso-C17:1) <=> H+ + AMP + PPi + Anteiso-C17:1 CoA  (cytosol)
   Genes: NZ_CP016211_1_3178765_3177107 or NZ_CP016211_1_8035428_8036978

27. fatty-acid--CoA ligase (Iso-C17:1) (rxn10021_c0), EC 6.2.1.3
   ATP + CoA + Fatty acid (Iso-C17:1) <=> H+ + AMP + PPi + Iso-C17:1 CoA  (cytosol)
   Genes: NZ_CP016211_1_3178765_3177107 or NZ_CP016211_1_8035428_8036978

28. fatty-acid--CoA ligase (Iso-C14:0) (rxn10404_c0), EC 6.2.1.3
   ATP + CoA + fa1 => AMP + PPi + Iso-C14:0 CoA  (cytosol)
   Genes: NZ_CP016211_1_3178765_3177107 or NZ_CP016211_1_8035428_8036978

29. fatty-acid--CoA ligase (anteiso-C15:0) (rxn10405_c0), EC 6.2.1.3
   ATP + CoA + fa4 => AMP + PPi + Anteiso-C15:0 CoA  (cytosol)
   Genes: NZ_CP016211_1_3178765_3177107 or NZ_CP016211_1_8035428_8036978

30. fatty-acid--CoA ligase (Iso-C15:0) (rxn10406_c0), EC 6.2.1.3
   ATP + CoA + fa3 => AMP + PPi + Iso-C15:0 CoA  (cytosol)
   Genes: NZ_CP016211_1_3178765_3177107 or NZ_CP016211_1_8035428_8036978

31. fatty-acid--CoA ligase (Iso-C16:0) (rxn10407_c0), EC 6.2.1.3
   ATP + CoA + fa6 => AMP + PPi + Iso-C16:0 CoA  (cytosol)
   Genes: NZ_CP016211_1_3178765_3177107 or NZ_CP016211_1_8035428_8036978

32. fatty-acid--CoA ligase (Iso-C17:0) (rxn10409_c0), EC 6.2.1.3
   ATP + CoA + fa11 => AMP + PPi + Iso-C17:0 CoA  (cytosol)
   Genes: NZ_CP016211_1_3178765_3177107 or NZ_CP016211_1_8035428_8036978

33. acyl coa transferase (c18:1(c9)) (rxn12282_c0), EC 6.2.1.3
   ATP + CoA + Oleate => H+ + AMP + PPi + cis-octadec-9-enoyl-coa  (cytosol)
   Genes: NZ_CP016211_1_3178765_3177107 or NZ_CP016211_1_8035428_8036978